Carbohydrate-active enzymes of one genome, by CAZy family (locus or protein name [GenBank protein]).
Glycoside Hydrolases (GH) in 35 proteins; GlycosylTransferases (GT) in 54 proteins; Polysaccharide Lyases (PL) in 4 proteins; Carbohydrate Esterases (CE) in 4 proteins; Auxiliary Activitys (AA) in 1 proteins; Carbohydrate-Binding Modules (CBM) in 9 proteins

GH3
  C4K40_2037 [AZC17438.1]
  C4K40_1420 [AZC16830.1]
GH13
  C4K40_5100 [AZC20466.1]
  C4K40_3365 [AZC18753.1]
  C4K40_3373 [AZC18761.1]
  C4K40_3372 [AZC18760.1]
GH15
  C4K40_4315 [AZC19696.1]
GH17
  C4K40_1752 [AZC17160.1]
GH17+GT2
  C4K40_1188 [AZC16600.1]
GH18
  C4K40_1250 [AZC16662.1]
GH18+CBM12
  C4K40_2128 [AZC17518.1]
GH19
  C4K40_2209 [AZC17598.1]
  C4K40_1286 [AZC16698.1]
GH23
  C4K40_4492 [AZC19868.1]
  C4K40_1100 [AZC16512.1]
  C4K40_2020 [AZC17421.1]
GH23+CBM50+CBM50
  C4K40_3423 [AZC18811.1]
GH39
  C4K40_4418 [AZC19794.1]
GH50
  C4K40_1356 [AZC16766.1]
GH73
  C4K40_1654 [AZC17062.1]
GH77
  C4K40_3364 [AZC18752.1]
GH102
  C4K40_5936 [AZC21280.1]
GH103
  C4K40_5592 [AZC20946.1]
  C4K40_5599 [AZC20953.1]
GH186
  C4K40_0422 [AZC15844.1]
  C4K40_1145 [AZC16557.1]
GHnc
  C4K40_0254 [AZC15678.1]
  C4K40_3927 [AZC19312.1]
  C4K40_3059 [AZC18447.1]
  C4K40_1860 [AZC17262.1]
  C4K40_5598 [AZC20952.1]
GT2
  C4K40_2009 [AZC17410.1]
  C4K40_5272 [AZC20637.1]
  C4K40_3255 [AZC18643.1]
  C4K40_0162 [AZC15587.1]
  C4K40_1060 [AZC16472.1]
  C4K40_2066 [AZC17467.1]
  C4K40_0423 [AZC15845.1]
  C4K40_3216 [AZC18604.1]
  C4K40_0482 [AZC15904.1]
  C4K40_1659 [AZC17067.1]
  C4K40_4424 [AZC19800.1]
  C4K40_3254 [AZC18642.1]
  C4K40_5637 [AZC20991.1]
  C4K40_3232 [AZC18620.1]
GT2+GT2
  C4K40_1701 [AZC17109.1]
GT2+GT2+GTnc
  C4K40_1657 [AZC17065.1]
GT4
  C4K40_0520 [AZC15942.1]
  C4K40_5275 [AZC20640.1]
  C4K40_4420 [AZC19796.1]
  C4K40_3252 [AZC18640.1]
  C4K40_5638 [AZC20992.1]
  C4K40_0980 [AZC16392.1]
  C4K40_4419 [AZC19795.1]
  C4K40_4417 [AZC19793.1]
  C4K40_0514 [AZC15936.1]
  C4K40_5274 [AZC20639.1]
GT4+GT2
  C4K40_2068 [AZC17469.1]
GT5
  C4K40_3362 [AZC18750.1]
GT9
  C4K40_0513 [AZC15935.1]
  C4K40_0512 [AZC15934.1]
GT19
  C4K40_1211 [AZC16623.1]
GT28
  C4K40_5233 [AZC20598.1]
GT30
  C4K40_0536 [AZC15958.1]
GT35
  C4K40_0399 [AZC15821.1]
GT51
  C4K40_5422 [AZC20780.1]
  C4K40_0453 [AZC15875.1]
  C4K40_5997 [AZC21341.1]
  C4K40_3501 [AZC18889.1]
GT83
  C4K40_4672 [AZC20044.1]
  C4K40_3219 [AZC18607.1]
GT104
  C4K40_4472 [AZC19848.1]
GT119
  C4K40_5234 [AZC20599.1]
  C4K40_5600 [AZC20954.1]
GT121
  C4K40_3253 [AZC18641.1]
GTnc
  C4K40_2991 [AZC18379.1]
  C4K40_2067 (fragment) [AZC17468.1]
  C4K40_5273 [AZC20638.1]
  C4K40_1662 [AZC17070.1]
  C4K40_2767 [AZC18155.1]
GTnc+GT2
  C4K40_2070 [AZC17471.1]
PL5
  C4K40_1054 [AZC16466.1]
PL7
  C4K40_5924 [AZC21268.1]
  C4K40_2996 [AZC18384.1]
  C4K40_3284 [AZC18672.1]
CE4
  C4K40_4573 [AZC19949.1]
CE4+GH153
  C4K40_0161 [AZC15586.1]
CE9
  C4K40_1106 [AZC16518.1]
CE11
  C4K40_5227 [AZC20592.1]
AA10
  C4K40_2127 [AZC17517.1]
CBM48+GH13
  C4K40_3371 [AZC18759.1]
  C4K40_3367 [AZC18755.1]
  C4K40_3363 [AZC18751.1]
CBM50
  C4K40_0312 [AZC15736.1]
  C4K40_0563 [AZC15985.1]
  C4K40_2939 [AZC18327.1]
  C4K40_1229 [AZC16641.1]

Name of this entry: Pseudomonas sp. CMR5c.